Pathway: D-Amino acid metabolism - Meleagris gallopavo (turkey)
KEGG pathway mgp00470
Organism: Meleagris gallopavo (turkey) (Eukaryotes > Animals > Birds > Galliformes)
Genes are placed on KEGG's reference pathway by orthology. The organism may not use every step.
Class: Metabolism > Metabolism of other amino acids

[Reactions]
* cis-4-Hydroxy-D-proline => 1-Pyrroline-4-hydroxy-2-carboxylate. cis-4-Hydroxy-D-proline + Oxygen <=> 1-Pyrroline-4-hydroxy-2-carboxylate + Hydrogen peroxide (R04221, EC 1.4.3.3). Catalysed by D-amino-acid oxidase: DAO (100538439).
* D-Ornithine => 5-Amino-2-oxopentanoic acid. D-Ornithine + H2O + Oxygen <=> 5-Amino-2-oxopentanoic acid + Ammonia + Hydrogen peroxide (R02457, EC 1.4.3.3). Catalysed by D-amino-acid oxidase: DAO.
* D-Arginine => 5-Guanidino-2-oxopentanoate. D-Arginine + H2O + Oxygen <=> 5-Guanidino-2-oxopentanoate + Ammonia + Hydrogen peroxide (R02923, EC 1.4.3.3). Catalysed by D-amino-acid oxidase: DAO.
* D-Aspartate => Oxaloacetate. D-Aspartate + H2O + Oxygen <=> Oxaloacetate + Ammonia + Hydrogen peroxide (R00359, EC 1.4.3.1). Catalysed by D-aspartate oxidase: DDO (100543452).
* D-Glutamine => D-Glutamate. D-Glutamine + H2O <=> D-Glutamate + Ammonia (R01579, EC 3.5.1.2). Catalysed by glutaminase: GLS (100545117).
* D-Glutamate => 5-Oxo-D-proline. D-Glutamate <=> 5-Oxo-D-proline + H2O (R01583, EC 4.2.1.48). Catalysed by D-glutamate cyclase: DGLUCY (100539918).
* L-Serine <=> D-Serine (R00589, EC 5.1.1.18). Catalysed by serine racemase: SRR (100542246).
* D-Serine <=> Pyruvate. D-Serine <=> Pyruvate + Ammonia (R00221, EC 4.3.1.18). Catalysed by D-serine ammonia-lyase: 100540386.
* D-Proline => 1-Pyrroline-2-carboxylate. D-Proline + Oxygen <=> 1-Pyrroline-2-carboxylate + Hydrogen peroxide (R02894, EC 1.4.3.3). Catalysed by D-amino-acid oxidase: DAO.
